Organism: Glycine max
Source: PlantRegMap
Method: promoter motif matches that lie in conserved elements or pass the FunTFBS conservation filter

Targets with a functional binding site (FunTFBS) (194):
Glyma.01G054400, Glyma.01G070000, Glyma.01G086300, Glyma.01G149400, Glyma.01G167500, Glyma.01G173100, Glyma.01G230400, Glyma.01G240600, Glyma.02G040600, Glyma.02G045100, Glyma.02G049300, Glyma.02G050100, Glyma.02G116600, Glyma.02G121800, Glyma.02G147200, Glyma.02G201500, Glyma.02G302100, Glyma.03G118000, Glyma.03G146200, Glyma.03G177800, Glyma.03G183700, Glyma.03G186800, Glyma.03G213400, Glyma.03G227100, Glyma.03G231300,
Glyma.03G254000, Glyma.03G255000, Glyma.04G013700, Glyma.04G017000, Glyma.04G060800, Glyma.04G151000, Glyma.04G192300, Glyma.04G207500, Glyma.04G210200, Glyma.04G235800, Glyma.05G004800, Glyma.05G013200, Glyma.05G017100, Glyma.05G020600, Glyma.05G049100, Glyma.05G067300, Glyma.05G067400, Glyma.05G083000, Glyma.05G107300, Glyma.05G129800, Glyma.05G215600, Glyma.05G217600, Glyma.05G231700, Glyma.05G232100, Glyma.06G037300,
Glyma.06G080100, Glyma.06G108300, Glyma.06G123200, Glyma.06G125800, Glyma.06G195800, Glyma.06G199500, Glyma.06G254600, Glyma.06G285800, Glyma.07G008400, Glyma.07G012800, Glyma.07G053900, Glyma.07G087800, Glyma.07G100900, Glyma.07G110000, Glyma.07G123500, Glyma.07G160500, Glyma.07G195200, Glyma.07G208300, Glyma.07G258000, Glyma.07G263400, Glyma.08G039500, Glyma.08G040500, Glyma.08G104300, Glyma.08G147100, Glyma.08G153800,
Glyma.08G162300, Glyma.08G169000, Glyma.08G194900, Glyma.08G201400, Glyma.08G272700, Glyma.08G302000, Glyma.08G323000, Glyma.09G095800, Glyma.09G144400, Glyma.09G152200, Glyma.09G205600, Glyma.09G206000, Glyma.10G001800, Glyma.10G084100, Glyma.10G111800, Glyma.10G125000, Glyma.10G132200, Glyma.10G143900, Glyma.10G166500, Glyma.10G198700, Glyma.10G214100, Glyma.10G214200, Glyma.10G229700, Glyma.11G045100, Glyma.11G054600,
Glyma.11G066800, Glyma.11G113700, Glyma.11G186100, Glyma.11G192300, Glyma.11G192700, Glyma.11G230300, Glyma.11G232300, Glyma.11G240800, Glyma.11G256600, Glyma.12G040800, Glyma.12G083000, Glyma.12G091200, Glyma.12G107100, Glyma.12G142600, Glyma.12G172900, Glyma.12G202000, Glyma.12G224100, Glyma.13G003500, Glyma.13G031100, Glyma.13G034800, Glyma.13G079700, Glyma.13G096100, Glyma.13G184500, Glyma.13G189300, Glyma.13G209400,
Glyma.13G214700, Glyma.13G219900, Glyma.13G242100, Glyma.13G248900, Glyma.13G339600, Glyma.14G011700, Glyma.14G012100, Glyma.14G028800, Glyma.14G093700, Glyma.14G152800, Glyma.14G160900, Glyma.14G168400, Glyma.14G179200, Glyma.14G197500, Glyma.15G022400, Glyma.15G025800, Glyma.15G053600, Glyma.15G053900, Glyma.15G065100, Glyma.15G085600, Glyma.15G091600, Glyma.15G132500, Glyma.15G177200, Glyma.15G182000, Glyma.15G209800,
Glyma.15G227100, Glyma.15G262500, Glyma.15G272200, Glyma.16G001000, Glyma.16G022900, Glyma.16G114900, Glyma.16G133000, Glyma.16G147500, Glyma.16G161400, Glyma.16G176900, Glyma.16G179800, Glyma.16G198400, Glyma.17G027900, Glyma.17G049200, Glyma.17G134200, Glyma.17G138800, Glyma.17G193500, Glyma.17G243500, Glyma.17G249200, Glyma.18G036700, Glyma.18G040300, Glyma.18G043900, Glyma.18G048900, Glyma.18G071600, Glyma.18G116800,
Glyma.18G128200, Glyma.18G143600, Glyma.18G177400, Glyma.18G194000, Glyma.18G220300, Glyma.18G244300, Glyma.19G000300, Glyma.19G081000, Glyma.19G118000, Glyma.19G124600, Glyma.19G251400, Glyma.19G256700, Glyma.20G065700, Glyma.20G086000, Glyma.20G087300, Glyma.20G109600, Glyma.20G118800, Glyma.20G121200, Glyma.20G163000

Targets with a motif in a conserved element (674):
Glyma.01G000300, Glyma.01G014700, Glyma.01G014800, Glyma.01G017300, Glyma.01G019300, Glyma.01G044600, Glyma.01G047400, Glyma.01G053400, Glyma.01G069500, Glyma.01G074200, Glyma.01G087500, Glyma.01G095600, Glyma.01G096000, Glyma.01G105700, Glyma.01G119500, Glyma.01G136400, Glyma.01G165700, Glyma.01G169400, Glyma.01G169600, Glyma.01G172500, Glyma.01G174600, Glyma.01G183200, Glyma.01G187600, Glyma.01G189700, Glyma.01G238500,
Glyma.01G239200, Glyma.01G239300, Glyma.02G001800, Glyma.02G009200, Glyma.02G009300, Glyma.02G013500, Glyma.02G016700, Glyma.02G026900, Glyma.02G054800, Glyma.02G067600, Glyma.02G070600, Glyma.02G072700, Glyma.02G093400, Glyma.02G095800, Glyma.02G096300, Glyma.02G096800, Glyma.02G099500, Glyma.02G100700, Glyma.02G101400, Glyma.02G104200, Glyma.02G107600, Glyma.02G124300, Glyma.02G128700, Glyma.02G146100, Glyma.02G159700,
Glyma.02G167300, Glyma.02G170800, Glyma.02G196300, Glyma.02G204900, Glyma.02G209000, Glyma.02G212400, Glyma.02G215400, Glyma.02G219600, Glyma.02G237000, Glyma.02G239600, Glyma.02G244700, Glyma.02G253000, Glyma.02G281100, Glyma.02G285900, Glyma.02G296000, Glyma.02G306800, Glyma.03G002800, Glyma.03G004400, Glyma.03G004700, Glyma.03G008100, Glyma.03G037700, Glyma.03G061500, Glyma.03G064200, Glyma.03G064600, Glyma.03G078400,
Glyma.03G079200, Glyma.03G082800, Glyma.03G083200, Glyma.03G085700, Glyma.03G105000, Glyma.03G105100, Glyma.03G115400, Glyma.03G124300, Glyma.03G135100, Glyma.03G138200, Glyma.03G139700, Glyma.03G143100, Glyma.03G165600, Glyma.03G185400, Glyma.03G195100, Glyma.03G195200, Glyma.03G195500, Glyma.03G206900, Glyma.03G223800, Glyma.03G224400, Glyma.03G229000, Glyma.03G229200, Glyma.03G243600, Glyma.03G262100, Glyma.04G012900,
Glyma.04G033900, Glyma.04G036800, Glyma.04G042100, Glyma.04G045900, Glyma.04G046600, Glyma.04G050700, Glyma.04G062700, Glyma.04G063100, Glyma.04G078300, Glyma.04G081800, Glyma.04G085000, Glyma.04G091600, Glyma.04G120000, Glyma.04G133900, Glyma.04G150700, Glyma.04G159300, Glyma.04G164200, Glyma.04G183700, Glyma.04G184500, Glyma.04G188500, Glyma.04G197300, Glyma.04G199300, Glyma.04G201900, Glyma.04G209700, Glyma.04G233800,
Glyma.04G244300, Glyma.04G245500, Glyma.05G014600, Glyma.05G020200, Glyma.05G025700, Glyma.05G029000, Glyma.05G031400, Glyma.05G031500, Glyma.05G034100, Glyma.05G035500, Glyma.05G053800, Glyma.05G060300, Glyma.05G104800, Glyma.05G107700, Glyma.05G108600, Glyma.05G117000, Glyma.05G125300, Glyma.05G135300, Glyma.05G138700, Glyma.05G159000, Glyma.05G163600, Glyma.05G165700, Glyma.05G165900, Glyma.05G175900, Glyma.05G183200,
Glyma.05G187300, Glyma.05G197600, Glyma.05G212300, Glyma.05G230100, Glyma.05G231000, Glyma.05G235700, Glyma.05G241900, Glyma.05G245900, Glyma.06G026100, Glyma.06G031800, Glyma.06G036100, Glyma.06G037200, Glyma.06G040900, Glyma.06G049400, Glyma.06G061400, Glyma.06G063800, Glyma.06G073000, Glyma.06G076200, Glyma.06G083500, Glyma.06G086400, Glyma.06G087700, Glyma.06G102500, Glyma.06G109000, Glyma.06G114900, Glyma.06G147500,
Glyma.06G150100, Glyma.06G166200, Glyma.06G168600, Glyma.06G178600, Glyma.06G182200, Glyma.06G199700, Glyma.06G201500, Glyma.06G209100, Glyma.06G243000, Glyma.06G248100, Glyma.06G252400, Glyma.06G253600, Glyma.06G256800, Glyma.06G267000, Glyma.06G269600, Glyma.06G283800, Glyma.06G313300, Glyma.06G314700, Glyma.07G000100, Glyma.07G010700, Glyma.07G032100, Glyma.07G034400, Glyma.07G035300, Glyma.07G036500, Glyma.07G049300,
Glyma.07G060400, Glyma.07G075300, Glyma.07G089300, Glyma.07G098400, Glyma.07G102500, Glyma.07G105900, Glyma.07G107300, Glyma.07G110700, Glyma.07G131000, Glyma.07G136700, Glyma.07G136800, Glyma.07G138700, Glyma.07G138800, Glyma.07G140900, Glyma.07G147700, Glyma.07G163900, Glyma.07G168100, Glyma.07G192700, Glyma.07G216600, Glyma.07G223000, Glyma.07G225300, Glyma.07G233700, Glyma.07G239600, Glyma.07G240700, Glyma.07G248400,
Glyma.07G251100, Glyma.07G261500, Glyma.07G261800, Glyma.08G004000, Glyma.08G014800, Glyma.08G026400, Glyma.08G036200, Glyma.08G053700, Glyma.08G054700, Glyma.08G085200, Glyma.08G098300, Glyma.08G116800, Glyma.08G119800, Glyma.08G122400, Glyma.08G123400, Glyma.08G124600, Glyma.08G134100, Glyma.08G141000, Glyma.08G148500, Glyma.08G148900, Glyma.08G158400, Glyma.08G161500, Glyma.08G164300, Glyma.08G173900, Glyma.08G183400,
Glyma.08G191400, Glyma.08G206100, Glyma.08G206700, Glyma.08G257600, Glyma.08G258100, Glyma.08G282200, Glyma.08G298400, Glyma.08G298800, Glyma.08G302900, Glyma.08G310100, Glyma.08G322300, Glyma.08G330400, Glyma.08G362700, Glyma.09G002000, Glyma.09G010600, Glyma.09G013300, Glyma.09G030500, Glyma.09G041000, Glyma.09G067900, Glyma.09G074300, Glyma.09G095200, Glyma.09G096000, Glyma.09G099700, Glyma.09G100300, Glyma.09G113500,
Glyma.09G114300, Glyma.09G126400, Glyma.09G129800, Glyma.09G149100, Glyma.09G167400, Glyma.09G177500, Glyma.09G187700, Glyma.09G207300, Glyma.09G208100, Glyma.09G210900, Glyma.09G211900, Glyma.09G224100, Glyma.09G225400, Glyma.09G234200, Glyma.09G266300, Glyma.09G267100, Glyma.09G272500, Glyma.10G006400, Glyma.10G010000, Glyma.10G010700, Glyma.10G027900, Glyma.10G028400, Glyma.10G029000, Glyma.10G031000, Glyma.10G037600,
Glyma.10G037700, Glyma.10G038800, Glyma.10G041700, Glyma.10G053000, Glyma.10G062400, Glyma.10G070900, Glyma.10G078500, Glyma.10G098500, Glyma.10G098600, Glyma.10G099200, Glyma.10G100400, Glyma.10G103700, Glyma.10G105100, Glyma.10G107600, Glyma.10G113100, Glyma.10G123100, Glyma.10G123200, Glyma.10G124400, Glyma.10G146200, Glyma.10G159200, Glyma.10G161500, Glyma.10G163500, Glyma.10G164100, Glyma.10G165000, Glyma.10G195000,
Glyma.10G211800, Glyma.10G215000, Glyma.10G225100, Glyma.10G229200, Glyma.10G241900, Glyma.10G244000, Glyma.10G249300, Glyma.10G249800, Glyma.10G250300, Glyma.10G266100, Glyma.10G275000, Glyma.10G282500, Glyma.10G285000, Glyma.10G287300, Glyma.10G288100, Glyma.10G290700, Glyma.11G000400, Glyma.11G024700, Glyma.11G037900, Glyma.11G039400, Glyma.11G045700, Glyma.11G053800, Glyma.11G056300, Glyma.11G060900, Glyma.11G064100,
Glyma.11G066700, Glyma.11G071000, Glyma.11G072100, Glyma.11G075400, Glyma.11G096900, Glyma.11G097400, Glyma.11G106100, Glyma.11G130600, Glyma.11G136500, Glyma.11G168100, Glyma.11G172800, Glyma.11G174900, Glyma.11G183400, Glyma.11G202500, Glyma.11G204200, Glyma.11G212400, Glyma.11G216200, Glyma.11G239100, Glyma.11G239600, Glyma.11G244200, Glyma.11G246900, Glyma.11G247100, Glyma.11G254500, Glyma.12G002800, Glyma.12G006300,
Glyma.12G010300, Glyma.12G022900, Glyma.12G023400, Glyma.12G037100, Glyma.12G039800, Glyma.12G051600, Glyma.12G069000, Glyma.12G071700, Glyma.12G089100, Glyma.12G094800, Glyma.12G105100, Glyma.12G135900, Glyma.12G140100, Glyma.12G161700, Glyma.12G177200, Glyma.12G183300, Glyma.12G204900, Glyma.12G207200, Glyma.12G208000, Glyma.12G210400, Glyma.12G219900, Glyma.12G224000, Glyma.12G228800, Glyma.13G000600, Glyma.13G039100,
Glyma.13G048400, Glyma.13G052000, Glyma.13G061200, Glyma.13G081000, Glyma.13G083400, Glyma.13G093800, Glyma.13G102800, Glyma.13G108500, Glyma.13G109500, Glyma.13G117400, Glyma.13G125900, Glyma.13G157000, Glyma.13G164800, Glyma.13G166300, Glyma.13G167700, Glyma.13G170000, Glyma.13G170300, Glyma.13G171200, Glyma.13G182700, Glyma.13G183700, Glyma.13G191000, Glyma.13G196000, Glyma.13G205000, Glyma.13G207100, Glyma.13G215000,
Glyma.13G219200, Glyma.13G227300, Glyma.13G228800, Glyma.13G239600, Glyma.13G244300, Glyma.13G248200, Glyma.13G258600, Glyma.13G259100, Glyma.13G261000, Glyma.13G270900, Glyma.13G274800, Glyma.13G287700, Glyma.13G290000, Glyma.13G290700, Glyma.13G294700, Glyma.13G299000, Glyma.13G309500, Glyma.13G309600, Glyma.13G316600, Glyma.13G317200, Glyma.13G318600, Glyma.13G327900, Glyma.13G343500, Glyma.13G352100, Glyma.14G016300,
Glyma.14G020100, Glyma.14G027100, Glyma.14G035500, Glyma.14G039700, Glyma.14G045300, Glyma.14G087600, Glyma.14G090700, Glyma.14G091000, Glyma.14G091200, Glyma.14G096200, Glyma.14G102400, Glyma.14G115800, Glyma.14G128400, Glyma.14G134600, Glyma.14G136300, Glyma.14G145700, Glyma.14G151500, Glyma.14G160100, Glyma.14G164700, Glyma.14G166100, Glyma.14G174600, Glyma.14G197200, Glyma.14G205600, Glyma.14G208500, Glyma.14G210000,
Glyma.14G211900, Glyma.14G220400, Glyma.14G224200, Glyma.15G000200, Glyma.15G007600, Glyma.15G033600, Glyma.15G039300, Glyma.15G078800, Glyma.15G082400, Glyma.15G082900, Glyma.15G085000, Glyma.15G086200, Glyma.15G092500, Glyma.15G110400, Glyma.15G123500, Glyma.15G135600, Glyma.15G144500, Glyma.15G149800, Glyma.15G149900, Glyma.15G164000, Glyma.15G169500, Glyma.15G179300, Glyma.15G188300, Glyma.15G203600, Glyma.15G212000,
Glyma.15G224600, Glyma.15G226000, Glyma.15G229700, Glyma.15G234800, Glyma.15G242800, Glyma.15G244100, Glyma.15G245500, Glyma.15G245800, Glyma.15G255100, Glyma.15G258000, Glyma.15G258100, Glyma.15G260000, Glyma.15G262800, Glyma.15G263000, Glyma.15G268000, Glyma.15G269900, Glyma.15G274000, Glyma.16G005300, Glyma.16G005900, Glyma.16G006100, Glyma.16G007600, Glyma.16G013500, Glyma.16G015700, Glyma.16G017900, Glyma.16G019400,
Glyma.16G019500, Glyma.16G022200, Glyma.16G025800, Glyma.16G042300, Glyma.16G054500, Glyma.16G086100, Glyma.16G088500, Glyma.16G091300, Glyma.16G106900, Glyma.16G107400, Glyma.16G117500, Glyma.16G152200, Glyma.16G166300, Glyma.16G166500, Glyma.16G177600, Glyma.16G186900, Glyma.16G189300, Glyma.17G000800, Glyma.17G005800, Glyma.17G013700, Glyma.17G022800, Glyma.17G025700, Glyma.17G033000, Glyma.17G035900, Glyma.17G042500,
Glyma.17G047500, Glyma.17G050200, Glyma.17G051900, Glyma.17G052500, Glyma.17G059400, Glyma.17G063600, Glyma.17G064200, Glyma.17G068700, Glyma.17G072200, Glyma.17G073100, Glyma.17G076400, Glyma.17G081300, Glyma.17G083300, Glyma.17G089800, Glyma.17G091800, Glyma.17G093700, Glyma.17G102200, Glyma.17G114200, Glyma.17G123900, Glyma.17G126000, Glyma.17G135500, Glyma.17G136200, Glyma.17G161700, Glyma.17G167700, Glyma.17G169200,
Glyma.17G172000, Glyma.17G178800, Glyma.17G181300, Glyma.17G192800, Glyma.17G198300, Glyma.17G207000, Glyma.17G208400, Glyma.17G210200, Glyma.17G223500, Glyma.17G237400, Glyma.18G005100, Glyma.18G009000, Glyma.18G015900, Glyma.18G019300, Glyma.18G028500, Glyma.18G041900, Glyma.18G047400, Glyma.18G054000, Glyma.18G070500, Glyma.18G089300, Glyma.18G089900, Glyma.18G090900, Glyma.18G091600, Glyma.18G099300, Glyma.18G102700,
Glyma.18G105800, Glyma.18G123500, Glyma.18G132600, Glyma.18G133000, Glyma.18G155700, Glyma.18G165800, Glyma.18G183700, Glyma.18G213100, Glyma.18G214000, Glyma.18G216600, Glyma.18G218000, Glyma.18G259300, Glyma.18G282000, Glyma.18G288800, Glyma.18G302300, Glyma.19G006000, Glyma.19G033400, Glyma.19G043400, Glyma.19G054300, Glyma.19G059600, Glyma.19G062000, Glyma.19G087700, Glyma.19G093700, Glyma.19G098000, Glyma.19G103400,
Glyma.19G110200, Glyma.19G111900, Glyma.19G122200, Glyma.19G126300, Glyma.19G132300, Glyma.19G143800, Glyma.19G180000, Glyma.19G221000, Glyma.19G261000, Glyma.20G006000, Glyma.20G012400, Glyma.20G013500, Glyma.20G014400, Glyma.20G014600, Glyma.20G018700, Glyma.20G026700, Glyma.20G027500, Glyma.20G035300, Glyma.20G043700, Glyma.20G060400, Glyma.20G062000, Glyma.20G071400, Glyma.20G099400, Glyma.20G111800, Glyma.20G133900,
Glyma.20G144400, Glyma.20G148600, Glyma.20G150300, Glyma.20G157600, Glyma.20G164000, Glyma.20G166800, Glyma.20G168100, Glyma.20G181200, Glyma.20G185900, Glyma.20G191400, Glyma.20G208000, Glyma.20G211300, Glyma.20G212800, Glyma.20G217300, Glyma.20G221300, Glyma.20G223000, Glyma.20G245300, Glyma.U015800, Glyma.U017800, Glyma.U021300, Glyma.U025200, Glyma.U029500, Glyma.U039100, Glyma.U039200

Regulon: Glyma.13G352000 targets
